Cytoskeleton organisation > microfilament network > actin polymerisation > Arp2/3 actin polymerization initiation complex > component Arp3
Davidia involucrata, MapMan bin assignment (PLAZA 5.0)

Identifier: 20.2.2.1.2
Parent bin: Cytoskeleton organisation > microfilament network > actin polymerisation > Arp2/3 actin polymerization initiation complex

Genes assigned to this bin (2):
- Dinv11030
- Dinv14757
